FAD biosynthesis in Halopseudomonas bauzanensis

Class: Cofactor biosynthesis. Proteins placed by automatic annotation (unreviewed entries).

Sub-pathway: FAD from FMN
Step 1 of 1: FAD synthase (EC 2.7.7.2); riboflavin kinase (EC 2.7.1.26). Genes: SAMN04487855_0944 (A0A1H9PJA2)
  FMN + ATP + H(+) = FAD + diphosphate [RHEA:17237]
  riboflavin + ATP = FMN + ADP + H(+) [RHEA:14357]
